A KEGG organism pathway
Organism: Algimonas porphyrae (Prokaryotes > Bacteria > Alphaproteobacteria > Algimonas)
The steps and any description are KEGG's general ones. This genome's genes are matched to them by orthology.
Only part of this genome's gene assignments is listed here.

## Reactions
  5-Carboxy-2-pentenoyl-CoA => (3S)-3-Hydroxyadipyl-CoA. 5-Carboxy-2-pentenoyl-CoA + H2O <=> (3S)-3-Hydroxyadipyl-CoA (R06942, EC 4.2.1.17). Catalysed by enoyl-CoA hydratase: AB6B39_15385.
  2-Phenylacetamide => Phenylacetic acid. 2-Phenylacetamide + H2O <=> Phenylacetic acid + Ammonia (R02540, EC 3.5.1.4). Catalysed by amidase: AB6B39_02170.
  L-Phenylalanine => 2-Phenylacetamide. L-Phenylalanine + Oxygen <=> 2-Phenylacetamide + CO2 (R00698, EC 1.11.1.21). Catalysed by catalase-peroxidase: katG (AB6B39_04195).
  Phenethylamine <=> Phenylacetaldehyde. Phenethylamine + Oxygen + H2O <=> Phenylacetaldehyde + Ammonia + Hydrogen peroxide (R02613, EC 1.4.3.4). Catalysed by monoamine oxidase: AB6B39_10780.
  L-Phenylalanine => L-Tyrosine. Tetrahydrobiopterin + L-Phenylalanine + Oxygen <=> Dihydrobiopterin + L-Tyrosine + H2O (R01795, EC 1.14.16.1). Catalysed by phenylalanine-4-hydroxylase: phhA (AB6B39_11185).

The pathway described above: Phenylalanine metabolism - Algimonas porphyrae
KEGG pathway apop00360
Class: Metabolism > Amino acid metabolism
